Organism: Metamycoplasma auris 15026. Proteins placed by automatic annotation (unreviewed entries).

Sub-pathway: AMP from ADP
Step 1 of 1: adenylate kinase (EC 2.7.4.3). Genes: adk (MAU_3430, N9VBR5)
  AMP + ATP = 2 ADP [RHEA:12973]

Sub-pathway: AMP from adenine
Step 1 of 1: adenine phosphoribosyltransferase (EC 2.4.2.7). Genes: apt (MAU_6030, N9TR22)
  AMP + diphosphate = 5-phospho-alpha-D-ribose 1-diphosphate + adenine [RHEA:16609]

Pathway: AMP biosynthesis via salvage pathway (purine metabolism) in Metamycoplasma auris 15026.
